A KEGG organism pathway
Organism: Roseovarius rhodophyticola (Prokaryotes > Bacteria > Alphaproteobacteria > Roseovarius)
The steps and any description are KEGG's general ones. This genome's genes are matched to them by orthology.
Only part of this genome's gene assignments is listed here.

Reaction sequence 1 (genes listed for only part of it):
Step 1: Acetyl-CoA => Pyruvate. 2 Reduced ferredoxin + Acetyl-CoA + CO2 + 2 H+ <=> 2 Oxidized ferredoxin + Pyruvate + CoA (R01196, EC 1.2.7.1). Catalysed by pyruvate ferredoxin oxidoreductase alpha subunit: RZS32_002800; pyruvate ferredoxin oxidoreductase beta subunit: RZS32_002790.
Step 2: Pyruvate => Phosphoenolpyruvate. ATP + Pyruvate + Orthophosphate <=> AMP + Phosphoenolpyruvate + Diphosphate (R00206, EC 2.7.9.1). Catalysed by pyruvate, orthophosphate dikinase: ppdK (RZS32_000900).
Step 3: Phosphoenolpyruvate => Oxaloacetate. Reaction R00345.
- Alternative to steps 2-3: Pyruvate => Oxaloacetate. ATP + Pyruvate + HCO3- <=> ADP + Orthophosphate + Oxaloacetate (R00344, EC 6.4.1.1). Catalysed by pyruvate carboxylase: pyc (RZS32_002910).
Step 4: Oxaloacetate => (S)-Malate. (S)-Malate + NAD+ <=> Oxaloacetate + NADH + H+ (R00342, EC 1.1.1.37). Catalysed by malate dehydrogenase: mdh (RZS32_006825).
Step 5: (S)-Malate <=> Fumarate. (S)-Malate <=> Fumarate + H2O (R01082, EC 4.2.1.2). Catalysed by fumarate hydratase, class II: fumC (RZS32_017095).
Step 6: Fumarate <=> Succinate. Quinone + Succinate <=> Hydroquinone + Fumarate (R02164, EC 1.3.5.1). Catalysed by succinate dehydrogenase flavoprotein subunit: sdhA (RZS32_006870); succinate dehydrogenase cytochrome b subunit: sdhC (RZS32_006860); succinate dehydrogenase membrane anchor subunit: sdhD (RZS32_006865); succinate dehydrogenase subunit D: sdhC (RZS32_002290).
Step 7: Succinate => Succinyl-CoA. ATP + Succinate + CoA <=> ADP + Orthophosphate + Succinyl-CoA (R00405, EC 6.2.1.5). Catalysed by succinyl-CoA synthetase beta subunit: sucC (RZS32_006815).
Step 8: Succinyl-CoA => 2-Oxoglutarate. Reaction R01197.
Step 9: 2-Oxoglutarate => Isocitrate. Isocitrate + NADP+ <=> 2-Oxoglutarate + CO2 + NADPH + H+ (R00267, EC 1.1.1.42). Catalysed by isocitrate dehydrogenase: RZS32_011455.
Step 10: Isocitrate => cis-Aconitate. Isocitrate <=> cis-Aconitate + H2O (R01900, EC 4.2.1.3). Catalysed by aconitate hydratase A / 2-methylisocitrate dehydratase: acnA (RZS32_005000).
Step 11: cis-Aconitate => Citrate. Citrate <=> cis-Aconitate + H2O (R01325, EC 4.2.1.3). Catalysed by aconitate hydratase A / 2-methylisocitrate dehydratase: acnA.
Step 12: Citrate => (3S)-Citryl-CoA. Reaction R01322.
Step 13: (3S)-Citryl-CoA => Oxaloacetate + Acetyl-CoA. Reaction R00354.

Further reactions:
- Acetyl-CoA => Malonyl-CoA. ATP + Acetyl-CoA + HCO3- <=> ADP + Orthophosphate + Malonyl-CoA (R00742, EC 6.4.1.2). Catalysed by acetyl-CoA carboxylase carboxyl transferase subunit beta: accD (RZS32_005355); acetyl-CoA carboxylase biotin carboxyl carrier protein: accB (RZS32_014265).
- (S)-Methylmalonyl-CoA => (R)-Methylmalonyl-CoA. (R)-Methylmalonyl-CoA <=> (S)-Methylmalonyl-CoA (R02765, EC 5.1.99.1). Catalysed by methylmalonyl-CoA/ethylmalonyl-CoA epimerase: mce (RZS32_011430).
- (R)-Methylmalonyl-CoA <=> Succinyl-CoA (R00833, EC 5.4.99.2). Catalysed by methylmalonyl-CoA mutase: scpA (RZS32_000585).
- L-Malyl-CoA <=> Acetyl-CoA + Glyoxylate (R00473, EC 4.1.3.24). Catalysed by malyl-CoA/(S)-citramalyl-CoA lyase: RZS32_005725.
- Propanoyl-CoA => L-erythro-3-Methylmalyl-CoA. Propanoyl-CoA + Glyoxylate <=> L-erythro-3-Methylmalyl-CoA (R00934, EC 4.1.3.24). Catalysed by malyl-CoA/(S)-citramalyl-CoA lyase: RZS32_005725.
- (3S)-Citramalyl-CoA <=> Acetyl-CoA + Pyruvate (R00237, EC 4.1.3.25). Catalysed by malyl-CoA/(S)-citramalyl-CoA lyase: RZS32_005725.
- 10-Formyltetrahydrofolate => 5,10-Methenyltetrahydrofolate. 5,10-Methenyltetrahydrofolate + H2O <=> 10-Formyltetrahydrofolate + H+ (R01655, EC 3.5.4.9). Catalysed by methylenetetrahydrofolate dehydrogenase (NADP+) / methenyltetrahydrofolate cyclohydrolase: folD (RZS32_012265).
- 5,10-Methenyltetrahydrofolate => 5,10-Methylenetetrahydrofolate. 5,10-Methylenetetrahydrofolate + NADP+ <=> 5,10-Methenyltetrahydrofolate + NADPH (R01220, EC 1.5.1.5). Catalysed by methylenetetrahydrofolate dehydrogenase (NADP+) / methenyltetrahydrofolate cyclohydrolase: folD.
- Acetyl-CoA <=> Acetyl phosphate. Acetyl-CoA + Orthophosphate <=> CoA + Acetyl phosphate (R00230, EC 2.3.1.8). Catalysed by phosphate acetyltransferase: pta (RZS32_008735).

The pathway described above: Carbon fixation pathways in prokaryotes - Roseovarius rhodophyticola
KEGG pathway rrl00720
Class: Metabolism > Energy metabolism
